L-serine biosynthesis I

Organism: Quercus lobata
Source: ValleyoakCyc enzyme list, placed on PMN pathways by enzyme name (computationally predicted pathway/genome database)

Identifier: SERSYN-PWY
Pathway class: L-serine Biosynthesis
Linked pathways: 3-phospho-D-glycerate -> glycolysis I (from glucose 6-phosphate); L-serine -> L-tryptophan biosynthesis -> glycine biosynthesis I -> L-cysteine biosynthesis I; 3-phospho-D-glycerate -> Glycolysis
Evidence in the reference record: experimental

Summary (from the reference record of this pathway):
Serine biosynthesis in plants proceeds by two pathways, the so called phosphorylated pathway and the glycolate pathway. In the phosphorylated pathway (depicted here), serine is derived from 3-phosphoglycerate, an intermediate of glycolysis. This pathway also operates in bacteria, yeast, and animals. In the glycolate pathway, which is part of photorespiration (photorespiration), serine is derived from glycolate via glycine. The glycolate pathway dominates in the photosynthetic tissues. Most of the serine produced in this pathway continues with the photorespiration pathway and is returned to Calvin cycle via hydroxypyruvate and glycerate. The phosphorylated pathway is thought to contribute to serine biosynthesis in the dark and in non-photosynthetic tissues. Genes of the phosphorylated pathway are upregulated by high salinity, flood and cold. It indicates that the phosphorylated pathway is also important in supplying serine under environmental stresses.

Steps:
1. 3-phospho-D-glycerate + NAD+ <=> H+ + 3-phosphooxypyruvate + NADH (EC 1.1.1.95; PGLYCDEHYDROG-RXN)
   enzyme: D-3-phosphoglycerate dehydrogenase, encoded by QL05P083397, QL02P003847, QL02P023588, QL11P033963, QL11P033997, QL11P034038
2. L-glutamate + 3-phosphooxypyruvate <=> O-phospho-L-serine + 2-oxoglutarate (EC 2.6.1.52; PSERTRANSAM-RXN)
   enzyme: 3-phosphoserine aminotransferase, encoded by QL06P052753, QL06P052757, QL06P052789, QL06P053788, QL06P053814, QL06P053818
3. O-phospho-L-serine + H2O => L-serine + phosphate (EC 3.1.3.3; RXN0-5114; location: periplasm (sensu Gram-negative Bacteria), cytosol)
   no enzyme is linked to this step in the database

Genes (12): QL05P083397, QL02P003847, QL02P023588, QL11P033963, QL11P033997, QL11P034038, QL06P052753, QL06P052757, QL06P052789, QL06P053788, QL06P053814, QL06P053818
